Amino acid metabolism > degradation > branched-chain amino acid > valine
Miscanthus sinensis, MapMan bin assignment (PLAZA 5.0)

Identifier: 4.2.7.6
Parent bin: Amino acid metabolism > degradation > branched-chain amino acid
Child terms with annotated genes: Amino acid metabolism > degradation > branched-chain amino acid > valine > 3-hydroxyisobutyrate dehydrogenase (2); Amino acid metabolism > degradation > branched-chain amino acid > valine > methylmalonate-semialdehyde dehydrogenase (2)

Amino acid metabolism > degradation > branched-chain amino acid > valine > 3-hydroxyisobutyrate dehydrogenase (2):
- Misin18G227900
- MisinT052800

Amino acid metabolism > degradation > branched-chain amino acid > valine > methylmalonate-semialdehyde dehydrogenase (2):
- Misin04G060900
- Misin03G053700
